Pathway: Pyrimidine metabolism - Pseudomonas iranensis
KEGG pathway pie00240
Organism: Pseudomonas iranensis (Prokaryotes > Bacteria > other Gammaproteobacteria > Pseudomonas)
The steps and any description are KEGG's general ones. This genome's genes are matched to them by orthology.
Only part of this genome's gene assignments is listed here.
Class: Metabolism > Nucleotide metabolism

Pyrimidine degradation, uracil => beta-alanine, thymine => 3-aminoisobutanoate (module M00046, complete in this genome):
Step 1: Uracil <=> 5,6-Dihydrouracil. 5,6-Dihydrouracil + NAD+ <=> Uracil + NADH + H+ (R00977, EC 1.3.1.1). Catalysed by dihydropyrimidine dehydrogenase (NAD+) subunit PreT: HU724_017185; dihydropyrimidine dehydrogenase (NAD+) subunit PreA: preA (HU724_017190).
Step 2: 5,6-Dihydrouracil <=> 3-Ureidopropionate. 5,6-Dihydrouracil + H2O <=> 3-Ureidopropionate (R02269, EC 3.5.2.2). Catalysed by dihydropyrimidinase: hydA (HU724_017180).
Step 3: 3-Ureidopropionate => beta-Alanine. 3-Ureidopropionate + H2O <=> beta-Alanine + CO2 + Ammonia (R00905, EC 3.5.1.6). Catalysed by beta-ureidopropionase / N-carbamoyl-L-amino-acid hydrolase: HU724_017170.
Step 4: New starting compound: Thymine <=> (R)-5,6-Dihydrothymine. (R)-5,6-Dihydrothymine + NAD+ <=> Thymine + NADH + H+ (R11026, EC 1.3.1.1). Catalysed by dihydropyrimidine dehydrogenase (NAD+) subunit PreT: HU724_017185; dihydropyrimidine dehydrogenase (NAD+) subunit PreA: preA.
Step 5: (R)-5,6-Dihydrothymine <=> (R)-3-Ureidoisobutyrate. (R)-5,6-Dihydrothymine + H2O <=> (R)-3-Ureidoisobutyrate (R03055, EC 3.5.2.2). Catalysed by dihydropyrimidinase: hydA.
Step 6: (R)-3-Ureidoisobutyrate => (R)-3-Amino-2-methylpropanoate. (R)-3-Ureidoisobutyrate + H2O <=> (R)-3-Amino-2-methylpropanoate + CO2 + Ammonia (R04666, EC 3.5.1.6). Catalysed by beta-ureidopropionase / N-carbamoyl-L-amino-acid hydrolase: HU724_017170.

Pyrimidine deoxyribonucleotide biosynthesis, UDP => dTTP (module M00938, complete in this genome):
Step 1: UDP => dUDP. dUDP + Thioredoxin disulfide + H2O <=> Thioredoxin + UDP (R02018, EC 1.17.4.1). Catalysed by ribonucleoside-diphosphate reductase alpha chain: HU724_021250; ribonucleoside-diphosphate reductase beta chain: HU724_021490.
Step 2: dUDP <=> dUTP. ATP + dUDP <=> ADP + dUTP (R02331, EC 2.7.4.6). Catalysed by nucleoside-diphosphate kinase: ndk (HU724_022950).
Step 3: dUTP => dUMP. dUTP + H2O <=> dUMP + Diphosphate (R02100, EC 3.6.1.23). Catalysed by dUTP diphosphatase: dut (HU724_000130).
Step 4: dUMP => dTMP. dUMP + 5,10-Methylenetetrahydrofolate <=> Dihydrofolate + dTMP (R02101, EC 2.1.1.45). Catalysed by thymidylate synthase: HU724_026795.
Step 5: dTMP => dTDP. ATP + dTMP <=> ADP + dTDP (R02094, EC 2.7.4.9). Catalysed by dTMP kinase: tmk (HU724_020765).
Step 6: dTDP <=> dTTP. ATP + dTDP <=> ADP + dTTP (R02093, EC 2.7.4.6). Catalysed by nucleoside-diphosphate kinase: ndk.

Pyrimidine ribonucleotide biosynthesis, UMP => UDP/UTP,CDP/CTP (module M00052, complete in this genome):
Step 1: UMP <=> UDP. ATP + UMP <=> ADP + UDP (R00158, EC 2.7.4.22). Catalysed by uridylate kinase: pyrH (HU724_006355).
Step 2: UDP <=> UTP. ATP + UDP <=> ADP + UTP (R00156, EC 2.7.4.6). Catalysed by nucleoside-diphosphate kinase: ndk.
Step 3: UTP => CTP. ATP + UTP + Ammonia <=> ADP + Orthophosphate + CTP (R00571, EC 6.3.4.2). Catalysed by CTP synthase: HU724_006435. Alternatively: ATP + UTP + L-Glutamine + H2O <=> ADP + Orthophosphate + CTP + L-Glutamate (R00573, EC 6.3.4.2). Catalysed by CTP synthase: HU724_006435.
Step 4: CTP <=> CDP. ATP + CDP <=> ADP + CTP (R00570, EC 2.7.4.6). Catalysed by nucleoside-diphosphate kinase: ndk.

Deoxyribonucleotide biosynthesis, ADP/GDP/CDP/UDP => dATP/dGTP/dCTP/dUTP (module M00053, complete in this genome):
Step 1: ADP => dADP. dADP + Thioredoxin disulfide + H2O <=> Thioredoxin + ADP (R02017, EC 1.17.4.1). Catalysed by ribonucleoside-diphosphate reductase alpha chain: HU724_021250; ribonucleoside-diphosphate reductase beta chain: HU724_021490.
Step 2: dADP => dATP. ATP + dADP <=> ADP + dATP (R01137, EC 2.7.4.6). Catalysed by nucleoside-diphosphate kinase: ndk.
Step 3: New starting compound: GDP => dGDP. dGDP + Thioredoxin disulfide + H2O <=> GDP + Thioredoxin (R02019, EC 1.17.4.1). Catalysed by ribonucleoside-diphosphate reductase alpha chain: HU724_021250; ribonucleoside-diphosphate reductase beta chain: HU724_021490.
Step 4: dGDP => dGTP. ATP + dGDP <=> ADP + dGTP (R01857, EC 2.7.4.6). Catalysed by nucleoside-diphosphate kinase: ndk.
Step 5: New starting compound: CDP => dCDP. dCDP + Thioredoxin disulfide + H2O <=> Thioredoxin + CDP (R02024, EC 1.17.4.1). Catalysed by ribonucleoside-diphosphate reductase alpha chain: HU724_021250; ribonucleoside-diphosphate reductase beta chain: HU724_021490.
Step 6: dCDP <=> dCTP. ATP + dCDP <=> ADP + dCTP (R02326, EC 2.7.4.6). Catalysed by nucleoside-diphosphate kinase: ndk.
Step 7: New starting compound: UDP => dUDP. Reaction R02018 (HU724_021250, HU724_021490), as in step 1 of module M00938.
Step 8: dUDP <=> dUTP. Reaction R02331 (ndk), as in step 2 of module M00938.

De novo pyrimidine biosynthesis, glutamine (+ PRPP) => UMP (module M00051, partly present):
Step 1: L-Glutamine => Carbamoyl phosphate. 2 ATP + L-Glutamine + HCO3- + H2O <=> 2 ADP + Orthophosphate + L-Glutamate + Carbamoyl phosphate (R00575, EC 6.3.5.5). Catalysed by carbamoyl-phosphate synthase large subunit: carB (HU724_004725); carbamoyl-phosphate synthase small subunit: carA (HU724_004720).
Step 2: Carbamoyl phosphate => N-Carbamoyl-L-aspartate. Carbamoyl phosphate + L-Aspartate <=> Orthophosphate + N-Carbamoyl-L-aspartate (R01397, EC 2.1.3.2). Catalysed by aspartate carbamoyltransferase catalytic subunit: HU724_026510.
Step 3: N-Carbamoyl-L-aspartate <=> (S)-Dihydroorotate. (S)-Dihydroorotate + H2O <=> N-Carbamoyl-L-aspartate (R01993, EC 3.5.2.3). Catalysed by dihydroorotase: pyrC (HU724_022530), HU724_026515.
Step 4: (S)-Dihydroorotate <=> Orotate. (S)-Dihydroorotate + Quinone <=> Orotate + Hydroquinone (R01868, EC 1.3.5.2). Catalysed by dihydroorotate dehydrogenase: HU724_009680.
Step 5: Orotate + 5-Phospho-alpha-D-ribose 1-diphosphate <=> Orotidine 5'-phosphate. Orotidine 5'-phosphate + Diphosphate <=> Orotate + 5-Phospho-alpha-D-ribose 1-diphosphate (R01870, EC 2.4.2.10). Catalysed by orotate phosphoribosyltransferase: pyrE (HU724_000160).
Step 6: Orotidine 5'-phosphate => UMP. Orotidine 5'-phosphate <=> UMP + CO2 (R00965, EC 4.1.1.23). Catalysed by orotidine-5'-phosphate decarboxylase: pyrF (HU724_021010).

Further reactions:
3-Oxopropanoate => 3-Hydroxypropanoate. 3-Hydroxypropanoate + NADP+ <=> 3-Oxopropanoate + NADPH + H+ (R09289, EC 1.1.1.-). Catalysed by 3-hydroxy acid dehydrogenase / malonic semialdehyde reductase: HU724_003730.
Uracil => UMP. UMP + Diphosphate <=> Uracil + 5-Phospho-alpha-D-ribose 1-diphosphate (R00966, EC 2.4.2.9). Catalysed by uracil phosphoribosyltransferase: upp (HU724_023565); pyrimidine operon attenuation protein / uracil phosphoribosyltransferase: pyrR (HU724_026505).
UMP => Uridine. UMP + H2O <=> Uridine + Orthophosphate (R00963, EC 3.1.3.5). Catalysed by 5'-nucleotidase: HU724_020095; 5'/3'-nucleotidase: surE (HU724_006485).
UMP => Uracil. UMP + H2O <=> Uracil + D-Ribose 5-phosphate (R12955, EC 3.2.2.10). Catalysed by pyrimidine/purine-5'-nucleotide nucleosidase: ppnN (HU724_016895).
Uridine <=> Uracil. Uridine + Orthophosphate <=> Uracil + alpha-D-Ribose 1-phosphate (R01876, EC 2.4.2.2). Catalysed by purine/pyrimidine-nucleoside phosphorylase: HU724_019830.
dUMP => dUDP. ATP + dUMP <=> ADP + dUDP (R02098, EC 2.7.4.9). Catalysed by dTMP kinase: tmk.
dUMP => Deoxyuridine. dUMP + H2O <=> Deoxyuridine + Orthophosphate (R02102, EC 3.1.3.5). Catalysed by 5'-nucleotidase: HU724_020095; 5'/3'-nucleotidase: surE.
dTMP => Thymidine. dTMP + H2O <=> Thymidine + Orthophosphate (R01569, EC 3.1.3.5). Catalysed by 5'-nucleotidase: HU724_020095; 5'/3'-nucleotidase: surE.
dTMP => Thymine. dTMP + H2O <=> Thymine + 2-Deoxy-D-ribose 1-phosphate (R12956, EC 3.2.2.10). Catalysed by pyrimidine/purine-5'-nucleotide nucleosidase: ppnN.
Thymidine <=> Thymine + 2-Deoxy-D-ribose 1-phosphate. Thymidine + Orthophosphate <=> Thymine + 2-Deoxy-D-ribose 1-phosphate (R01570, EC 2.4.2.2). Catalysed by purine/pyrimidine-nucleoside phosphorylase: HU724_019830.
dTTP => dTMP. dTTP + H2O <=> dTMP + Diphosphate (R11323, EC 3.6.1.9). Catalysed by nucleoside triphosphate diphosphatase: mazG (HU724_021105).
UTP => UMP. UTP + H2O <=> UMP + Diphosphate (R00662, EC 3.6.1.9, 3.6.1.-). Catalysed by nucleoside triphosphate diphosphatase: mazG; UTP pyrophosphatase: HU724_026215.
CTP => CMP. CTP + H2O <=> CMP + Diphosphate (R00515, EC 3.6.1.9). Catalysed by nucleoside triphosphate diphosphatase: mazG.
CMP => Cytosine. CMP + H2O <=> Cytosine + D-Ribose 5-phosphate (R00510, EC 3.2.2.10). Catalysed by pyrimidine/purine-5'-nucleotide nucleosidase: ppnN.
Cytosine => Uracil. Cytosine + H2O <=> Uracil + Ammonia (R00974, EC 3.5.4.1). Catalysed by cytosine/creatinine deaminase: codA (HU724_018875).
Cytosine <=> Cytidine. Cytidine + Orthophosphate <=> Cytosine + alpha-D-Ribose 1-phosphate (R02296, EC 2.4.2.2). Catalysed by purine/pyrimidine-nucleoside phosphorylase: HU724_019830.
CMP => Cytidine. CMP + H2O <=> Cytidine + Orthophosphate (R00511, EC 3.1.3.5). Catalysed by 5'-nucleotidase: HU724_020095; 5'/3'-nucleotidase: surE.
CMP <=> CDP. ATP + CMP <=> ADP + CDP (R00512, EC 2.7.4.25). Catalysed by CMP/dCMP kinase: cmk (HU724_020375).
dCMP => Deoxycytidine. dCMP + H2O <=> Deoxycytidine + Orthophosphate (R01664, EC 3.1.3.5). Catalysed by 5'-nucleotidase: HU724_020095; 5'/3'-nucleotidase: surE.
dCMP <=> dCDP. ATP + dCMP <=> ADP + dCDP (R01665, EC 2.7.4.25). Catalysed by CMP/dCMP kinase: cmk.
2'-Deoxy-5-hydroxymethylcytidine-5'-diphosphate => 2'-Deoxy-5-hydroxymethylcytidine-5'-triphosphate. 2'-Deoxy-5-hydroxymethylcytidine-5'-diphosphate + ATP <=> 2'-Deoxy-5-hydroxymethylcytidine-5'-triphosphate + ADP (R00139, EC 2.7.4.6). Catalysed by nucleoside-diphosphate kinase: ndk.
dCTP => dUTP. dCTP + H2O <=> dUTP + Ammonia (R02325, EC 3.5.4.13). Catalysed by dCTP deaminase: dcd (HU724_006810).
5-Methylcytosine => Thymine. 5-Methylcytosine + H2O <=> Thymine + Ammonia (R01411, EC 3.5.4.1). Catalysed by cytosine/creatinine deaminase: codA.
3'-UMP => Uridine. 3'-UMP + H2O <=> Uridine + Orthophosphate (R01877, EC 3.1.3.6). Catalysed by 5'/3'-nucleotidase: surE.
3'-CMP => Cytidine. 3'-CMP + H2O <=> Cytidine + Orthophosphate (R02370, EC 3.1.3.6). Catalysed by 5'/3'-nucleotidase: surE.

Modules complete in this genome:
Pyrimidine degradation, uracil => beta-alanine, thymine => 3-aminoisobutanoate (M00046)
Pyrimidine ribonucleotide biosynthesis, UMP => UDP/UTP,CDP/CTP (M00052)
Deoxyribonucleotide biosynthesis, ADP/GDP/CDP/UDP => dATP/dGTP/dCTP/dUTP (M00053)
Pyrimidine deoxyribonucleotide biosynthesis, UDP => dTTP (M00938)
